Solute transport > carrier-mediated transport > APC superfamily > AAAP family > gamma-aminobutyric acid transporter (GAT)
Brassica napus, MapMan bin assignment (PLAZA 5.0)

Identifier: 24.2.3.4.6
Parent bin: Solute transport > carrier-mediated transport > APC superfamily > AAAP family

Genes assigned to this bin (6):
A04p14980, A07p20940, A08p35260, C04p49160, C06p20220, C08p03570
